# Two-component system - Sediminibacterium longum
KEGG pathway slog02020
Organism: Sediminibacterium longum (Prokaryotes > Bacteria > Bacteroidota > Sediminibacterium)
Genes are placed on KEGG's reference pathway by orthology. The organism may not use every step.
Only part of this genome's gene assignments is listed here.
Class: Environmental Information Processing > Signal transduction

[Genes]
  rpoN (KACHI17_22790): RNA polymerase sigma-54 factor [K03092]
